UMP biosynthesis via salvage pathway in Dromaius novaehollandiae

Class: Pyrimidine metabolism. Proteins placed by automatic annotation (unreviewed entries).

Sub-pathway: UMP from uridine
Step 1 of 1: uridine/cytidine kinase (EC 2.7.1.48). Genes: UCKL1 (A0A8C4IYV9), ENSDNVG00000001558.1 (A0A8C4J2C0)
  uridine + ATP = UMP + ADP + H(+) [RHEA:16825]
  cytidine + ATP = CMP + ADP + H(+) [RHEA:24674]
Step 1 of 1: uridine/cytidine kinase (EC 2.7.1.48). Genes: ENSDNVG00000015921.1 (A0A8C4KD63), ENSDNVG00000009417.1 (A0A8C4P841)
  cytidine + ATP = CMP + ADP + H(+) [RHEA:24674]
  uridine + ATP = UMP + ADP + H(+) [RHEA:16825]

Sub-pathway: uracil from uridine (phosphorylase route)
Step 1 of 1: uridine phosphorylase (EC 2.4.2.3); pyrimidine-nucleoside phosphorylase (EC 2.4.2.2). Genes: UPP1 (A0A8C4J9D3)
  uridine + phosphate = alpha-D-ribose 1-phosphate + uracil [RHEA:24388]
